Organism: Staphylococcus argensis. Proteins placed by automatic annotation (unreviewed entries).

Sub-pathway: D-glyceraldehyde 3-phosphate and acetaldehyde from 2-deoxy-alpha-D-ribose 1-phosphate
Step 2 of 2: deoxyribose-phosphate aldolase (EC 4.1.2.4). Genes: deoC (CD039_11535, A0A2K4F9S6)
  2-deoxy-D-ribose 5-phosphate = D-glyceraldehyde 3-phosphate + acetaldehyde [RHEA:12821]

Pathway: 2-deoxy-D-ribose 1-phosphate degradation (carbohydrate degradation) in Staphylococcus argensis.
